Organism: Aquilegia oxysepala
Source: MapMan bin assignment (PLAZA 5.0)

Genes assigned to this bin (1):
- Aqoxy6G01341

MapMan bin: Photosynthesis > photophosphorylation > photosystem II > assembly > chaperone-like assembly factor (SCO2/CYO1)
Identifier: 1.1.1.3.16
Parent bin: Photosynthesis > photophosphorylation > photosystem II > assembly
